L-leucine degradation in Aspergillus homomorphus CBS 101889

Class: Amino-acid degradation. Proteins placed by automatic annotation (unreviewed entries).

Sub-pathway: (S)-3-hydroxy-3-methylglutaryl-CoA from 3-isovaleryl-CoA
Step 2 of 3: methylcrotonoyl-CoA carboxylase (EC 6.4.1.4). Genes: BO97DRAFT_470167 (A0A395HZ81)
  3-methylbut-2-enoyl-CoA + hydrogencarbonate + ATP = 3-methyl-(2E)-glutaconyl-CoA + ADP + phosphate + H(+) [RHEA:13589]

Not placed at a step:
Member: propionyl-CoA carboxylase (EC 6.4.1.3). Genes: BO97DRAFT_355129 (A0A395HP00)
  propanoyl-CoA + hydrogencarbonate + ATP = (S)-methylmalonyl-CoA + ADP + phosphate + H(+) [RHEA:23720]
  butanoyl-CoA + hydrogencarbonate + ATP = (2S)-ethylmalonyl-CoA + ADP + phosphate + H(+) [RHEA:59520]
